A KEGG organism pathway
Organism: Fusarium keratoplasticum (Eukaryotes > Fungi > Ascomycetes > Sordariomycetes)
Projected from a reference pathway through KEGG orthologs, so not all of it need apply to this organism.

Interactions and regulation (reference wiring, genes placed by orthology)
- NCS57_00419100 [VAMP4] activates NCS57_00130200 [STX1B_2_3]/NCS57_00730600 [STX1B_2_3].
- NCS57_00419100 [VAMP4] activates the complex of NCS57_01247300 [STX16] + NCS57_00696000 [VTI1].
- NCS57_00266400 [YKT6]/NCS57_01217800 [YKT6] activates the complex of NCS57_00696000 [VTI1] + NCS57_00711400 [STX8]/NCS57_00641000 [VAM7].
- NCS57_00038000 [BET1]/NCS57_00290000 [BET1] activates the complex of NCS57_01160800 [SEC22] + NCS57_00855500 [GOSR2] + NCS57_00447900 [STX5].
- NCS57_01160800 [SEC22] activates NCS57_00099600 [SEC20].

Genes
- NCS57_00130200: T-SNARE coiled-coil-like proteiny domain-containing protein [K08486]
- NCS57_00730600: T-SNARE coiled-coil-like proteiny domain-containing protein [K08486]
- NCS57_01247300: hypothetical protein [K08489]
- NCS57_00447900: T-SNARE coiled-coil-like proteiny domain-containing protein [K08490]
- NCS57_00696000: T-SNARE coiled-coil-like proteiny domain-containing protein [K08493]
- NCS57_00081500: Golgi SNAP receptor complex member 1 [K08495]
- NCS57_00855500: Protein transport protein BOS1 [K08496]
- NCS57_00099600: hypothetical protein [K08497]
- NCS57_00711400: hypothetical protein [K08501]
- NCS57_00641000: hypothetical protein [K08502]
- NCS57_00038000: T-SNARE coiled-coil-like proteiny domain-containing protein [K08504]
- NCS57_00290000: hypothetical protein [K08504]
- NCS57_00419100: Synaptobrevin 2 [K08513]
- NCS57_01000300: Synaptobrevin-like protein YKT6 [K08515]
- NCS57_00266400: Synaptobrevin-like protein YKT6 [K08516]
- NCS57_01217800: hypothetical protein [K08516]
- NCS57_01160800: Protein transport protein SEC22 [K08517]

The pathway described above: SNARE interactions in vesicular transport - Fusarium keratoplasticum
KEGG pathway fkr04130
Class: Genetic Information Processing > Folding, sorting and degradation
